Organism: Secale cereale
Source: MapMan bin assignment (PLAZA 5.0)

Genes assigned to this bin (2):
- GWHGASIY038005
- GWHGASIY001704

MapMan bin: Protein biosynthesis > ribosome biogenesis > small ribosomal subunit (SSU) > SSU proteome > component RPS3a
Identifier: 17.1.3.1.4
Parent bin: Protein biosynthesis > ribosome biogenesis > small ribosomal subunit (SSU) > SSU proteome
